Limosilactobacillus reuteri L11

Carbohydrate-active enzymes of this genome, by CAZy family (locus or protein name [GenBank protein]).
Taxonomy ID: 1598
Lineage: cellular organisms; Bacteria; Bacillati; Bacillota; Bacilli; Lactobacillales; Lactobacillaceae; Limosilactobacillus
Glycoside Hydrolases (GH) in 18 proteins; GlycosylTransferases (GT) in 15 proteins; Carbohydrate-Binding Modules (CBM) in 7 proteins

GH8
  G8B26_03445 (fragment) [UNL36554.1]
  G8B26_03440 (fragment) [UNL36553.1]
GH13
  G8B26_06285 (fragment) [UNL36984.1]
  G8B26_08555 (fragment) [UNL37334.1]
  G8B26_08550 (fragment) [UNL37333.1]
GH25
  G8B26_08915 (fragment) [UNL37387.1]
  G8B26_02745 (fragment) [UNL37758.1]
  G8B26_02750 (fragment) [UNL37759.1]
  G8B26_10860 [UNL37687.1]
  G8B26_08730 [UNL37361.1]
GH31
  G8B26_01020 [UNL36194.1]
GH36
  G8B26_00345 [UNL36107.1]
GH65
  G8B26_06150 (fragment) [UNL36960.1]
  G8B26_06155 (fragment) [UNL36961.1]
GH73
  G8B26_04860 [UNL36771.1]
  G8B26_02860 [UNL36461.1]
GHnc
  G8B26_10805 [UNL37679.1]
GT1
  G8B26_01110 (fragment) [UNL36203.1]
GT2
  G8B26_07825 [UNL37214.1]
  G8B26_05215 (fragment) [UNL36819.1]
  G8B26_03450 [UNL37765.1]
  G8B26_02490 [UNL36406.1]
GT4
  G8B26_02320 [UNL36380.1]
  G8B26_06270 (fragment) [UNL36982.1]
  G8B26_06265 [UNL36981.1]
  G8B26_06275 (fragment) [UNL36983.1]
GT8
  G8B26_00540 [UNL36137.1]
GT28
  G8B26_09740 (fragment) [UNL37508.1]
  G8B26_09745 (fragment) [UNL37509.1]
GT51
  G8B26_02025 [UNL36349.1]
  G8B26_00400 [UNL36118.1]
GT111
  G8B26_02495 [UNL36407.1]
CBM50
  G8B26_04690 [UNL37786.1]
  G8B26_04700 [UNL36745.1]
  G8B26_04890 (fragment) [UNL36776.1]
  G8B26_05115 [UNL36805.1]
  G8B26_08230 [UNL37280.1]
CBM50+CBM50
  G8B26_09925 [UNL37536.1]
CBM50+GHnc
  G8B26_07010 [UNL37098.1]